Pyridoxal 5'-phosphate salvage in Mycobacterium fragae

Class: Cofactor metabolism. Proteins placed by automatic annotation (unreviewed entries).

Sub-pathway: pyridoxal 5'-phosphate from pyridoxine 5'-phosphate
Step 1 of 1: pyridoxal 5'-phosphate synthase (EC 1.4.3.5). Genes: pdxH (AWC06_08780, A0A1X1V2V2)
  pyridoxine 5'-phosphate + O2 = pyridoxal 5'-phosphate + H2O2 [RHEA:15149]
  pyridoxamine 5'-phosphate + O2 + H2O = pyridoxal 5'-phosphate + H2O2 + NH4(+) [RHEA:15817]
